Organism: Bursaphelenchus okinawaensis. Proteins placed by automatic annotation (unreviewed entries).

Sub-pathway: acetoacetyl-CoA from succinyl-CoA
Step 1 of 1: 3-oxoacid CoA-transferase (EC 2.8.3.5). Genes: BOKJ2_LOCUS505 (A0A811JR84)
  a 3-oxo acid + succinyl-CoA = a 3-oxoacyl-CoA + succinate [RHEA:24564]

Pathway: succinyl-CoA degradation (ketone metabolism) in Bursaphelenchus okinawaensis.
